AGORA2 Eggerthella lenta 22C: Tryptophan metabolism
Organism: Eggerthella lenta 22C
6 reactions and 6 genes.

1. 5-Hydroxy-L-Tryptophan Decarboxy-Lyase, EC 4.1.1.28
   5-hydroxy-L-tryptophan + H+ → CO2 + Serotonin  (cytosol)
   Genes: Eggerthella_lenta_22C.CDS.2624 or Eggerthella_lenta_22C.CDS.2624_CDS

2. 5-Hydroxykynurenamine Decarboxy-Lyase, EC 4.1.1.28
   5-hydroxykynurenine + H+ → 5-Hydroxykynurenamine + CO2  (cytosol)
   Genes: Eggerthella_lenta_22C.CDS.2624 or Eggerthella_lenta_22C.CDS.2624_CDS

3. 5-(2-Formylethyl)-4,6-dihydroxypicolinate: NADP+ Oxidoreductase
   5-(beta-Formylethyl)-4,6-dihydroxypicolinate + H2O + NADP+ ⇌ 5-(beta-Carboxyethyl)-4,6-dihydroxypicolinate + 2 H+ + NADPH  (cytosol)
   Genes: Eggerthella_lenta_22C.CDS.1871_CDS or Eggerthella_lenta_22C.CDS.1871

4. 5-(2-Formylethyl)-4,6-dihydroxypicolinate: NAD+ Oxidoreductase
   5-(beta-Formylethyl)-4,6-dihydroxypicolinate + H2O + NAD+ ⇌ 5-(beta-Carboxyethyl)-4,6-dihydroxypicolinate + 2 H+ + NADH  (cytosol)
   Genes: Eggerthella_lenta_22C.CDS.1871 or Eggerthella_lenta_22C.CDS.1871_CDS

5. Catalase, EC 1.11.1.6
   2 3-hydroxyanthranilate + 4 O2 → Cinnavalininate + 2 Hydrogen peroxide + 4 H+ + 2 superoxide  (cytosol)
   Genes: Eggerthella_lenta_22C.CDS.2545 or Eggerthella_lenta_22C.CDS.2545_CDS

6. L-Tryptophan Decarboxy-Lyase, EC 4.1.1.28
   H+ + L-tryptophan → CO2 + Tryptamine  (cytosol)
   Genes: Eggerthella_lenta_22C.CDS.2624_CDS or Eggerthella_lenta_22C.CDS.2624

Genes: Eggerthella_lenta_22C.CDS.2624, Eggerthella_lenta_22C.CDS.2624_CDS, Eggerthella_lenta_22C.CDS.1871_CDS, Eggerthella_lenta_22C.CDS.1871, Eggerthella_lenta_22C.CDS.2545, Eggerthella_lenta_22C.CDS.2545_CDS